Burkholderia pseudomallei BEK
=============================

Carbohydrate-active enzymes of this genome, by CAZy family (locus or protein name [GenBank protein]).
Taxonomy ID: 28450
Lineage: cellular organisms; Bacteria; Pseudomonadati; Pseudomonadota; Betaproteobacteria; Burkholderiales; Burkholderiaceae; Burkholderia; pseudomallei group
Glycoside Hydrolases (GH) in 39 proteins; GlycosylTransferases (GT) in 71 proteins; Carbohydrate Esterases (CE) in 4 proteins; Auxiliary Activitys (AA) in 4 proteins; Carbohydrate-Binding Modules (CBM) in 13 proteins

GH2
  DP46_1079 [AIO86310.1]
GH3
  DP46_4176 [AIO84519.1]
  DP46_2679 [AIO87825.1]
  DP46_213 [AIO86170.1]
GH8
  DP46_4097 [AIO83518.1]
GH13
  DP46_283 (TreS) [AIO86352.1]
  DP46_288 (TreY) [AIO85771.1]
GH15
  DP46_610 [AIO87309.1]
GH15+CBM20
  DP46_5089 (CgA) [AIO83648.1]
GH18
  DP46_3470 (fragment) [AIO86134.1]
GH20
  DP46_1160 (ChB) [AIO87922.1]
GH23
  DP46_4038 [AIO83075.1]
  DP46_1404 [AIO88332.1]
  DP46_2464 [AIO86053.1]
GH23+CBM50+CBM50
  DP46_354 [AIO87945.1]
GH24
  DP46_2895 [AIO86443.1]
  DP46_419 [AIO85986.1]
GH32
  DP46_5512 [AIO83350.1]
GH36
  DP46_4607 (fragment) [AIO83260.1]
GH37
  DP46_5645 [AIO84606.1]
GH39
  DP46_4510 [AIO82807.1]
  DP46_149 [AIO85904.1]
GH68
  DP46_5513 (LsdA) [AIO84877.1]
GH73
  DP46_1388 (FlgJ) [AIO86862.1]
GH77
  DP46_287 (MalQ) [AIO86111.1]
GH79
  heparanase / endo-β-glucuronidase (BpHep;DP46_278) [AIO87434.1]
GH87
  DP46_500 [AIO86630.1]
GH92
  DP46_5105 [AIO83230.1]
GH102
  DP46_2033 [AIO85342.1]
GH103
  DP46_2592 (MltB) [AIO85420.1]
GH176
  DP46_5606 [AIO82734.1]
GHnc
  DP46_1626 [AIO85541.1]
  DP46_1781 (RlpA) [AIO88314.1]
  DP46_3149 [AIO85277.1]
GHnc+GH13
  DP46_282 [AIO85192.1]
GT1
  DP46_5507 [AIO84748.1]
GT2
  DP46_2416 [AIO88139.1]
  DP46_5711 [AIO82869.1]
  DP46_4724 [AIO82738.1]
  DP46_4797 [AIO84834.1]
  DP46_2425 [AIO86162.1]
  DP46_5509 [AIO83581.1]
  DP46_4708 [AIO82984.1]
  DP46_4554 [AIO84893.1]
  DP46_3186 (ArnC) [AIO85769.1]
  DP46_4092 (BcsA) [AIO84354.1]
  DP46_5394 [AIO84051.1]
  DP46_2418 [AIO85254.1]
  DP46_3858 [AIO84027.1]
  DP46_2943 [AIO86598.1]
  DP46_4357 [AIO82975.1]
  DP46_5398 [AIO83644.1]
  DP46_4802 [AIO83183.1]
  DP46_591 [AIO85224.1]
  DP46_2415 [AIO85855.1]
GT2+GT2
  DP46_2417 [AIO85816.1]
GT4
  DP46_2424 [AIO87286.1]
  DP46_4793 [AIO83279.1]
  DP46_4354 [AIO83934.1]
  DP46_1083 [AIO86064.1]
  DP46_543 [AIO86747.1]
  DP46_596 [AIO87182.1]
  DP46_2698 [AIO85283.1]
  DP46_1743 [AIO85135.1]
  DP46_4800 [AIO83500.1]
  DP46_3158 [AIO87177.1]
  DP46_2288 [AIO87327.1]
  DP46_1086 [AIO85556.1]
  DP46_1070 [AIO87542.1]
  DP46_4353 [AIO84957.1]
  DP46_593 [AIO87672.1]
  DP46_2319 [AIO86045.1]
  DP46_2283 (fragment) [AIO86944.1]
GT4+GT4
  DP46_4204 [AIO83720.1]
GT9
  DP46_595 [AIO85390.1]
  DP46_592 [AIO87603.1]
  DP46_2505 (RfaC) [AIO86087.1]
  DP46_908 (RfaF) [AIO87617.1]
  DP46_4801 [AIO83481.1]
  DP46_2428 (RfaC) [AIO85469.1]
  DP46_4804 [AIO84628.1]
GT19
  DP46_3021 (LpxB) [AIO88440.1]
GT20
  DP46_669 (OtsA) [AIO85369.1]
  DP46_2696 (OtsA) [AIO86424.1]
GT21
  DP46_1373 [AIO85895.1]
  DP46_2707 [AIO85716.1]
GT28
  DP46_2059 (MurG) [AIO87245.1]
GT30
  DP46_2430 [AIO85160.1]
GT41
  DP46_1733 [AIO87976.1]
GT51
  DP46_4856 [AIO83010.1]
  DP46_3078 [AIO87853.1]
  DP46_5799 (PbpC) [AIO82977.1]
  DP46_5188 [AIO84739.1]
  DP46_1886 [AIO87124.1]
  DP46_2112 (MtgA) [AIO85901.1]
GT60
  DP46_5049 [AIO84298.1]
GT83
  DP46_3189 [AIO87966.1]
GT104
  DP46_2682 [AIO86650.1]
GT107+GT107
  DP46_2282 (fragment) [AIO85905.1]
GT112
  DP46_4006 (TibC) [AIO82682.1]
GT119
  DP46_2058 (FtsW) [AIO87788.1]
  DP46_1486 (MrdB) [AIO87949.1]
GT121
  DP46_594 [AIO87479.1]
GTnc
  DP46_2318 [AIO86605.1]
  DP46_4356 [AIO82834.1]
  DP46_5396 (probable fragment) [AIO84390.1]
CE4
  DP46_3063 [AIO86132.1]
CE9
  DP46_1164 (NagA) [AIO87739.1]
CE11
  DP46_2066 (LpxC) [AIO88418.1]
  DP46_2304 [AIO87288.1]
AA10
  DP46_5463 [AIO83760.1]
  DP46_1714 [AIO87012.1]
CBM5
  DP46_3472 [AIO85327.1]
CBM13+AA5
  DP46_265 [AIO85414.1]
CBM13+CBM13+AA5
  DP46_4168 [AIO84278.1]
CBM48+GH13
  DP46_284 (GlgB) [AIO85042.1]
  DP46_285 (GlgX) [AIO85455.1]
  DP46_286 (TreZ) [AIO87224.1]
CBM50
  DP46_5932 [AIO84522.1]
  DP46_314 [AIO86719.1]
  DP46_4270 [AIO83281.1]
  DP46_3218 [AIO87269.1]
  DP46_3163 [AIO85499.1]